Glycerophospholipid metabolism in Bacillus hemicellulosilyticus JCM 9152
Subsystem of EMBL GEMs Bacillus hemicellulosilyticus JCM 9152, a genome-scale metabolic model of Bacillus hemicellulosilyticus JCM 9152. It holds 85 reactions and 11 genes.
The model file names no subsystems; reactions are grouped by the subsystem or pathway that their identifiers have in BiGG, VMH, KEGG or MetaCyc, so a group may be only a fragment of its pathway.

reaction | equation | compartment | EC | gene rule | PMID
Acyl-(acyl carrier protein):phosphate acyltransferase (C12:0) | Dodecanoyl-ACP (n-C12:0ACP) + H+ + Phosphate -> Acyl carrier protein + Dodecanoly-phosphate (n-C12:0) | cytosol | - | WP_035340519.1 | -
Acyl-phosphate:glycerol-3-phosphate acyltransferase (C12:0) | Dodecanoly-phosphate (n-C12:0) + Glycerol 3-phosphate -> 1-dodecanoyl-sn-glycerol 3-phosphate + H+ + Phosphate | cytosol | - | WP_052015464.1 | -
1-tetradecanoyl-sn-glycerol 3-phosphate O-acyltransferase (n-C12:0) | 1-dodecanoyl-sn-glycerol 3-phosphate + Dodecanoyl-ACP (n-C12:0ACP) -> Acyl carrier protein + 1,2-didodecanoyl-sn-glycerol 3-phosphate | cytosol | 2.3.1.51 | - | -
CDP-diacylglycerol synthetase (n-C12:0) | CTP + H+ + 1,2-didodecanoyl-sn-glycerol 3-phosphate -> CDP-1,2-didodecanoylglycerol + Diphosphate | cytosol | 2.7.7.41 | WP_035342455.1 | -
Phosphatidylserine syntase (n-C12:0) | CDP-1,2-didodecanoylglycerol + L-Serine -> CMP + H+ + Phosphatidylserine (didodecanoyl, n-C12:0) | cytosol | 2.7.8.8 | WP_035345618.1 | -
Phosphatidylserine decarboxylase (n-C12:0) | H+ + Phosphatidylserine (didodecanoyl, n-C12:0) -> CO2 + Phosphatidylethanolamine (didodecanoyl, n-C12:0) | cytosol | 4.1.1.65 | - | -
Acylphosphatase (C12:0) | Dodecanoly-phosphate (n-C12:0) + H2O -> Dodecanoate (n-C12:0) + 2 H+ + Phosphate | cytosol | - | WP_035341408.1 | -
Acyl-(acyl carrier protein):phosphate acyltransferase (C14:0) | H+ + Myristoyl-ACP (n-C14:0ACP) + Phosphate -> Acyl carrier protein + Tetradecanoyl-phosphate (n-C14:0) | cytosol | - | WP_035340519.1 | -
Acyl-phosphate:glycerol-3-phosphate acyltransferase (C14:0) | Glycerol 3-phosphate + Tetradecanoyl-phosphate (n-C14:0) -> 1-tetradecanoyl-sn-glycerol 3-phosphate + H+ + Phosphate | cytosol | - | WP_052015464.1 | -
1-tetradecanoyl-sn-glycerol 3-phosphate O-acyltransferase (n-C14:0) | 1-tetradecanoyl-sn-glycerol 3-phosphate + Myristoyl-ACP (n-C14:0ACP) -> Acyl carrier protein + 1,2-ditetradecanoyl-sn-glycerol 3-phosphate | cytosol | 2.3.1.51 | - | -
CDP-diacylglycerol synthetase (n-C14:0) | CTP + H+ + 1,2-ditetradecanoyl-sn-glycerol 3-phosphate -> CDP-1,2-ditetradecanoylglycerol + Diphosphate | cytosol | 2.7.7.41 | WP_035342455.1 | -
Phosphatidylserine syntase (n-C14:0) | CDP-1,2-ditetradecanoylglycerol + L-Serine -> CMP + H+ + Phosphatidylserine (ditetradecanoyl, n-C14:0) | cytosol | - | WP_035345618.1 | -
Phosphatidylserine decarboxylase (n-C14:0) | H+ + Phosphatidylserine (ditetradecanoyl, n-C14:0) -> CO2 + Phosphatidylethanolamine (ditetradecanoyl, n-C14:0) | cytosol | - | - | -
Acylphosphatase (C14:0) | H2O + Tetradecanoyl-phosphate (n-C14:0) -> 2 H+ + Phosphate + Tetradecanoate (n-C14:0) | cytosol | - | WP_035341408.1 | -
Acyl-(acyl carrier protein):phosphate acyltransferase (C14:1) | H+ + Phosphate + Cis-tetradec-7-enoyl-[acyl-carrier protein] (n-C14:1) -> Acyl carrier protein + Tetradecanoyl-phosphate (n-C14:1) | cytosol | - | WP_035340519.1 | -
Acylphosphatase (C14:1) | H2O + Tetradecanoyl-phosphate (n-C14:1) -> 2 H+ + Phosphate + Tetradecenoate (n-C14:1) | cytosol | - | WP_035341408.1 | -
Acyl-(acyl carrier protein):phosphate acyltransferase (C16:0) | H+ + Palmitoyl-ACP (n-C16:0ACP) + Phosphate -> Acyl carrier protein + Hexadecanoyl-phosphate (n-C16:0) | cytosol | - | WP_035340519.1 | -
Acyl-phosphate:glycerol-3-phosphate acyltransferase (C16:0) | Glycerol 3-phosphate + Hexadecanoyl-phosphate (n-C16:0) -> 1-hexadecanoyl-sn-glycerol 3-phosphate + H+ + Phosphate | cytosol | - | WP_052015464.1 | -
1-hexadecanoyl-sn-glycerol 3-phosphate O-acyltransferase (n-C16:0) | 1-hexadecanoyl-sn-glycerol 3-phosphate + Palmitoyl-ACP (n-C16:0ACP) -> Acyl carrier protein + 1,2-dihexadecanoyl-sn-glycerol 3-phosphate | cytosol | 2.3.1.51 | WP_035340129.1 | -
CDP-diacylglycerol synthetase (n-C16:0) | CTP + H+ + 1,2-dihexadecanoyl-sn-glycerol 3-phosphate -> CDP-1,2-dihexadecanoylglycerol + Diphosphate | cytosol | 2.7.7.41 | WP_035342455.1 | -
Phosphatidylserine syntase (n-C16:0) | CDP-1,2-dihexadecanoylglycerol + L-Serine -> CMP + H+ + Phosphatidylserine (dihexadecanoyl, n-C16:0) | cytosol | 2.7.8.8 | WP_035345618.1 | -
Phosphatidylserine decarboxylase (n-C16:0) | H+ + Phosphatidylserine (dihexadecanoyl, n-C16:0) -> CO2 + Phosphatidylethanolamine (dihexadecanoyl, n-C16:0) | cytosol | 4.1.1.65 | - | -
Acylphosphatase (C16:0) | H2O + Hexadecanoyl-phosphate (n-C16:0) -> 2 H+ + Hexadecanoate (n-C16:0) + Phosphate | cytosol | - | WP_035341408.1 | -
Acyl-(acyl carrier protein):phosphate acyltransferase (C16:1) | H+ + Cis-hexadec-9-enoyl-[acyl-carrier protein] (n-C16:1) + Phosphate -> Acyl carrier protein + Hexadecanoyl-phosphate (n-C16:1) | cytosol | - | WP_035340519.1 | -
Acyl-phosphate:glycerol-3-phosphate acyltransferase (C16:1) | Glycerol 3-phosphate + Hexadecanoyl-phosphate (n-C16:1) -> 1-hexadec-9-enoyl-sn-glycerol 3-phosphate + H+ + Phosphate | cytosol | - | WP_052015464.1 | -
1-hexadec-7-enoyl-sn-glycerol 3-phosphate O-acyltransferase (n-C16:1) | 1-hexadec-9-enoyl-sn-glycerol 3-phosphate + Cis-hexadec-9-enoyl-[acyl-carrier protein] (n-C16:1) -> Acyl carrier protein + 1,2-dihexadec-9-enoyl-sn-glycerol 3-phosphate | cytosol | 2.3.1.51 | WP_035340129.1 | -
CDP-diacylglycerol synthetase (n-C16:1) | CTP + H+ + 1,2-dihexadec-9-enoyl-sn-glycerol 3-phosphate -> CDP-1,2-dihexadec-9-enoylglycerol + Diphosphate | cytosol | 2.7.7.41 | WP_035342455.1 | -
Phosphatidylglycerol synthase (n-C16:1) | CDP-1,2-dihexadec-9-enoylglycerol + Glycerol 3-phosphate -> CMP + H+ + Phosphatidylglycerophosphate (dihexadec-9-enoyl, n-C16:1) | cytosol | 2.7.8.5 | - | -
Phosphatidylserine syntase (n-C16:1) | CDP-1,2-dihexadec-9-enoylglycerol + L-Serine -> CMP + H+ + Phosphatidylserine (dihexadec-9-enoyl, n-C16:1) | cytosol | 2.7.8.8 | WP_035345618.1 | -
Phosphatidylserine decarboxylase (n-C16:1) | H+ + Phosphatidylserine (dihexadec-9-enoyl, n-C16:1) -> CO2 + Phosphatidylethanolamine (dihexadec-9enoyl, n-C16:1) | cytosol | 4.1.1.65 | - | -
Phosphatidate phosphatase (n-C16:1) | H2O + 1,2-dihexadec-9-enoyl-sn-glycerol 3-phosphate -> 1,2-Diacyl-sn-glycerol (dihexadec-9-enoyl, n-C16:1) + Phosphate | cytosol | - | - | -
Diacylglycerol kinase (n-C16:1) | 1,2-Diacyl-sn-glycerol (dihexadec-9-enoyl, n-C16:1) + ATP -> ADP + H+ + 1,2-dihexadec-9-enoyl-sn-glycerol 3-phosphate | cytosol | - | - | -
Acylphosphatase (C16:1) | H2O + Hexadecanoyl-phosphate (n-C16:1) -> 2 H+ + Hexadecenoate (n-C16:1) + Phosphate | cytosol | - | WP_035341408.1 | -
Acyl-(acyl carrier protein):phosphate acyltransferase (C18:0) | H+ + Octadecanoyl-ACP (n-C18:0ACP) + Phosphate -> Acyl carrier protein + Octadecanoyl-phosphate (n-C18:0) | cytosol | - | WP_035340519.1 | -
Acyl-phosphate:glycerol-3-phosphate acyltransferase (C18:0) | Glycerol 3-phosphate + Octadecanoyl-phosphate (n-C18:0) -> 1-octadecanoyl-sn-glycerol 3-phosphate + H+ + Phosphate | cytosol | - | WP_052015464.1 | -
1-octadecanoyl-sn-glycerol 3-phosphate O-acyltransferase (n-C18:0) | 1-octadecanoyl-sn-glycerol 3-phosphate + Octadecanoyl-ACP (n-C18:0ACP) -> Acyl carrier protein + 1,2-dioctadecanoyl-sn-glycerol 3-phosphate | cytosol | 2.3.1.51 | WP_035340129.1 | -
CDP-diacylglycerol synthetase (n-C18:0) | CTP + H+ + 1,2-dioctadecanoyl-sn-glycerol 3-phosphate -> CDP-1,2-dioctadecanoylglycerol + Diphosphate | cytosol | 2.7.7.41 | WP_035342455.1 | -
Phosphatidylserine syntase (n-C18:0) | CDP-1,2-dioctadecanoylglycerol + L-Serine -> CMP + H+ + Phosphatidylserine (dioctadecanoyl, n-C18:0) | cytosol | 2.7.8.8 | WP_035345618.1 | -
Phosphatidylserine decarboxylase (n-C18:0) | H+ + Phosphatidylserine (dioctadecanoyl, n-C18:0) -> CO2 + Phosphatidylethanolamine (dioctadecanoyl, n-C18:0) | cytosol | 4.1.1.65 | - | -
Acylphosphatase (C18:0) | H2O + Octadecanoyl-phosphate (n-C18:0) -> 2 H+ + Octadecanoate (n-C18:0) + Phosphate | cytosol | - | WP_035341408.1 | -
Acyl-(acyl carrier protein):phosphate acyltransferase (C18:1) | H+ + Cis-octadec-11-enoyl-[acyl-carrier protein] (n-C18:1) + Phosphate -> Acyl carrier protein + Octadecanoyl-phosphate (n-C18:1) | cytosol | - | WP_035340519.1 | -
Acyl-phosphate:glycerol-3-phosphate acyltransferase (C18:1) | Glycerol 3-phosphate + Octadecanoyl-phosphate (n-C18:1) -> 1-octadec-11-enoyl-sn-glycerol 3-phosphate + H+ + Phosphate | cytosol | - | WP_052015464.1 | -
1-octadec-7-enoyl-sn-glycerol 3-phosphate O-acyltransferase (n-C18:1) | 1-octadec-11-enoyl-sn-glycerol 3-phosphate + Cis-octadec-11-enoyl-[acyl-carrier protein] (n-C18:1) -> Acyl carrier protein + 1,2-dioctadec-11-enoyl-sn-glycerol 3-phosphate | cytosol | 2.3.1.51 | WP_035340129.1 | -
CDP-diacylglycerol synthetase (n-C18:1) | CTP + H+ + 1,2-dioctadec-11-enoyl-sn-glycerol 3-phosphate -> CDP-1,2-dioctadec-11-enoylglycerol + Diphosphate | cytosol | 2.7.7.41 | WP_035342455.1 | -
Phosphatidylserine syntase (n-C18:1) | CDP-1,2-dioctadec-11-enoylglycerol + L-Serine -> CMP + H+ + Phosphatidylserine (dioctadec-11-enoyl, n-C18:1) | cytosol | 2.7.8.8 | WP_035345618.1 | -
Phosphatidylserine decarboxylase (n-C18:1) | H+ + Phosphatidylserine (dioctadec-11-enoyl, n-C18:1) -> CO2 + Phosphatidylethanolamine (dioctadec-11-enoyl, n-C18:1) | cytosol | 4.1.1.65 | - | -
Acylphosphatase (C18:1) | H2O + Octadecanoyl-phosphate (n-C18:1) -> 2 H+ + Octadecenoate (n-C18:1) + Phosphate | cytosol | - | WP_035341408.1 | -
Glycerophosphodiester phosphodiesterase (Glycerophosphocholine) | Sn-Glycero-3-phosphocholine + H2O -> Choline + Glycerol 3-phosphate + H+ | cytosol | 3.1.4.46 | WP_052015804.1 or WP_081728054.1 | -
Glycerol-3-phosphate acyltransferase (C12:0) | Dodecanoyl-ACP (n-C12:0ACP) + Glycerol 3-phosphate -> 1-dodecanoyl-sn-glycerol 3-phosphate + Acyl carrier protein | cytosol | 2.3.1.15 | WP_035340519.1 | -
Glycerol-3-phosphate acyltransferase (C14:0) | Glycerol 3-phosphate + Myristoyl-ACP (n-C14:0ACP) -> 1-tetradecanoyl-sn-glycerol 3-phosphate + Acyl carrier protein | cytosol | 2.3.1.15 | WP_035340519.1 | -
Glycerol-3-phosphate acyltransferase (C16:0) | Glycerol 3-phosphate + Palmitoyl-ACP (n-C16:0ACP) -> 1-hexadecanoyl-sn-glycerol 3-phosphate + Acyl carrier protein | cytosol | 2.3.1.15 | WP_035340519.1 or WP_052015464.1 | -
Glycerol-3-phosphate acyltransferase (C16:1) | Glycerol 3-phosphate + Cis-hexadec-9-enoyl-[acyl-carrier protein] (n-C16:1) -> 1-hexadec-9-enoyl-sn-glycerol 3-phosphate + Acyl carrier protein | cytosol | 2.3.1.15 | WP_035340519.1 or WP_052015464.1 | -
Glycerol-3-phosphate acyltransferase (C18:0) | Glycerol 3-phosphate + Octadecanoyl-ACP (n-C18:0ACP) -> 1-octadecanoyl-sn-glycerol 3-phosphate + Acyl carrier protein | cytosol | 2.3.1.15 | WP_035340519.1 or WP_052015464.1 | -
Glycerol-3-phosphate acyltransferase (C18:1) | Glycerol 3-phosphate + Cis-octadec-11-enoyl-[acyl-carrier protein] (n-C18:1) -> 1-octadec-11-enoyl-sn-glycerol 3-phosphate + Acyl carrier protein | cytosol | 2.3.1.15 | WP_035340519.1 or WP_052015464.1 | -
Glycerol-3-phosphate dehydrogenase (NAD) | Glycerol 3-phosphate + Nicotinamide adenine dinucleotide <-> Dihydroxyacetone phosphate + H+ + Nicotinamide adenine dinucleotide - reduced | cytosol | 1.1.1.94 | WP_035340135.1 | -
Glycerol 3 phosphate dehydrogenase  menaquinone 7 | Glycerol 3-phosphate + Menaquinone 7 -> Dihydroxyacetone phosphate + Menaquinol 7 | cytosol | - | WP_035341914.1 | -
Glycerophosphodiester phosphodiesterase (Glycerophosphoserine) | Glycerophosphoserine + H2O -> Glycerol 3-phosphate + H+ + L-Serine | cytosol | 3.1.4.46 | WP_052015804.1 or WP_081728054.1 | -
Glycerophosphodiester phosphodiesterase (Glycerophosphoglycerol) | Glycerophosphoglycerol + H2O -> Glycerol + Glycerol 3-phosphate + H+ | cytosol | 3.1.4.46 | WP_052015804.1 or WP_081728054.1 | -
Glycerophosphodiester phosphodiesterase (Glycerophosphoinositol) | Sn-Glycero-3-phospho-1-inositol + H2O -> Glycerol 3-phosphate + H+ + Myo-Inositol | cytosol | 3.1.4.44 | WP_052015804.1 or WP_081728054.1 | -
Lysophospholipase L2 (2-acylglycerophosphotidate, n-C12:0) | 2-dodecanoyl-sn-glycerol 3-phosphate + H2O -> Dodecanoate (n-C12:0) + Glycerol 3-phosphate + 2 H+ | cytosol | 3.1.1.5 | - | -
Lysophospholipase L2 (2-acylglycerophosphotidate, n-C14:0) | 2-tetradecanoyl-sn-glycerol 3-phosphate + H2O -> Glycerol 3-phosphate + 2 H+ + Tetradecanoate (n-C14:0) | cytosol | 3.1.1.5 | - | -
Lysophospholipase L2 (2-acylglycerophosphotidate, n-C18:0) | 2-octadecanoyl-sn-glycerol 3-phosphate + H2O -> Glycerol 3-phosphate + 2 H+ + Octadecanoate (n-C18:0) | cytosol | 3.1.1.5 | - | -
Lysophospholipase L2 (2-acylglycerophosphotidate, n-C18:1) | 2-octadec-11-enoyl-sn-glycerol 3-phosphate + H2O -> Glycerol 3-phosphate + 2 H+ + Octadecenoate (n-C18:1) | cytosol | - | - | -
Lysophospholipase L2 (2-acylglycerophosphoethanolamine, n-C12:0) | 2-Acyl-sn-glycero-3-phosphoethanolamine (n-C12:0) + H2O -> Dodecanoate (n-C12:0) + Sn-Glycero-3-phosphoethanolamine + H+ | cytosol | - | - | -
Glycerophosphodiester phosphodiesterase (Glycerophosphoethanolamine) | Sn-Glycero-3-phosphoethanolamine + H2O -> Ethanolamine + Glycerol 3-phosphate + H+ | cytosol | 3.1.4.46 | WP_052015804.1 or WP_081728054.1 | -
Lysophospholipase L2 (2-acylglycerophosphoethanolamine, n-C16:0) | 2-Acyl-sn-glycero-3-phosphoethanolamine (n-C16:0) + H2O -> Sn-Glycero-3-phosphoethanolamine + H+ + Hexadecanoate (n-C16:0) | cytosol | 3.1.1.5 | WP_035346661.1 | -
Lysophospholipase L2 (2-acylglycerophosphoethanolamine, n-C16:1) | 2-Acyl-sn-glycero-3-phosphoethanolamine (n-C16:1) + H2O -> Sn-Glycero-3-phosphoethanolamine + H+ + Hexadecenoate (n-C16:1) | cytosol | - | - | -
Lysophospholipase L2 (2-acylglycerophosphoethanolamine, n-C18:0) | 2-Acyl-sn-glycero-3-phosphoethanolamine (n-C18:0) + H2O -> Sn-Glycero-3-phosphoethanolamine + H+ + Octadecanoate (n-C18:0) | cytosol | 3.1.1.5 | WP_035346661.1 | -
Lysophospholipase L2 (2-acylglycerophosphoethanolamine, n-C18:1) | 2-Acyl-sn-glycero-3-phosphoethanolamine (n-C18:1) + H2O -> Sn-Glycero-3-phosphoethanolamine + H+ + Octadecenoate (n-C18:1) | cytosol | - | - | -
Phosphatidylglycerol phosphate phosphatase (periplasm, n-C16:1) | H2O + Phosphatidylglycerophosphate (dihexadec-9-enoyl, n-C16:1) -> Phosphatidylglycerol (dihexadec-9-enoyl, n-C16:1) + Phosphate | periplasm | 3.1.3.27 | - | -
Phospholipase A2 (phosphatidylglycerol, n-C16:1) (periplasm) | H2O + Phosphatidylglycerol (dihexadec-9-enoyl, n-C16:1) -> 1-Acyl-sn-glycero-3-phosphoglycerol (n-C16:1) + H+ + Hexadecenoate (n-C16:1) | periplasm | - | - | -
Lysophospholipase L1 (2-acylglycerophosphoglycerol, n-C16:1) (periplasm) | 1-Acyl-sn-glycero-3-phosphoglycerol (n-C16:1) + H2O -> Glycerophosphoglycerol + H+ + Hexadecenoate (n-C16:1) | periplasm | - | - | -
Phospholipase A1 (phosphatidate, n-C12:0) (periplasm) | H2O + 1,2-didodecanoyl-sn-glycerol 3-phosphate -> 2-dodecanoyl-sn-glycerol 3-phosphate + Dodecanoate (n-C12:0) | periplasm | 3.1.1.32 | - | -
Phospholipase A1 (phosphatidate, n-C14:0) (periplasm) | H2O + 1,2-ditetradecanoyl-sn-glycerol 3-phosphate -> 2-tetradecanoyl-sn-glycerol 3-phosphate + Tetradecanoate (n-C14:0) | periplasm | 3.1.1.32 | - | -
Phospholipase A1 (phosphatidate, n-C18:0) (periplasm) | H2O + 1,2-dioctadecanoyl-sn-glycerol 3-phosphate -> 2-octadecanoyl-sn-glycerol 3-phosphate + Octadecanoate (n-C18:0) | periplasm | 3.1.1.32 | - | -
Phospholipase A1 (phosphatidate, n-C18:1) (periplasm) | H2O + 1,2-dioctadec-11-enoyl-sn-glycerol 3-phosphate -> 2-octadec-11-enoyl-sn-glycerol 3-phosphate + Octadecenoate (n-C18:1) | periplasm | - | - | -
Phospholipase A1 (phosphatidylethanolamine, n-C12:0) (periplasm) | H2O + Phosphatidylethanolamine (didodecanoyl, n-C12:0) -> 2-Acyl-sn-glycero-3-phosphoethanolamine (n-C12:0) + Dodecanoate (n-C12:0) + H+ | periplasm | - | - | -
Phospholipase A1 (phosphatidylethanolamine, n-C16:0) (periplasm) | H2O + Phosphatidylethanolamine (dihexadecanoyl, n-C16:0) -> 2-Acyl-sn-glycero-3-phosphoethanolamine (n-C16:0) + H+ + Hexadecanoate (n-C16:0) | periplasm | 3.1.1.32 | - | -
Phospholipase A1 (phosphatidylethanolamine, n-C16:1) (periplasm) | H2O + Phosphatidylethanolamine (dihexadec-9enoyl, n-C16:1) -> 2-Acyl-sn-glycero-3-phosphoethanolamine (n-C16:1) + H+ + Hexadecenoate (n-C16:1) | periplasm | - | - | -
Phospholipase A1 (phosphatidylethanolamine, n-C18:0) (periplasm) | H2O + Phosphatidylethanolamine (dioctadecanoyl, n-C18:0) -> 2-Acyl-sn-glycero-3-phosphoethanolamine (n-C18:0) + H+ + Octadecanoate (n-C18:0) | periplasm | 3.1.1.32 | - | -
Phospholipase A1 (phosphatidylethanolamine, n-C18:1) (periplasm) | H2O + Phosphatidylethanolamine (dioctadec-11-enoyl, n-C18:1) -> 2-Acyl-sn-glycero-3-phosphoethanolamine (n-C18:1) + H+ + Octadecenoate (n-C18:1) | periplasm | - | - | -
Phospholipase A2 (phosphatidate, n-C16:0) (periplasm) | H2O + 1,2-dihexadecanoyl-sn-glycerol 3-phosphate -> 1-hexadecanoyl-sn-glycerol 3-phosphate + H+ + Hexadecanoate (n-C16:0) | periplasm | 3.1.1.4 | - | -
Lysophospholipase L1 (2-acylglycerophosphotidate, n-C16:0) (periplasm) | 1-hexadecanoyl-sn-glycerol 3-phosphate + H2O -> Glycerol 3-phosphate + H+ + Hexadecanoate (n-C16:0) | periplasm | 3.1.1.5 | - | -
Phospholipase A2 (phosphatidylethanolamine, n-C14:0) (periplasm) | H2O + Phosphatidylethanolamine (ditetradecanoyl, n-C14:0) -> 1-Acyl-sn-glycero-3-phosphoethanolamine (n-C14:0) + H+ + Tetradecanoate (n-C14:0) | periplasm | - | - | -
Lysophospholipase L1 (2-acylglycerophosphoethanolamine, n-C14:0) (periplasm) | 1-Acyl-sn-glycero-3-phosphoethanolamine (n-C14:0) + H2O -> Sn-Glycero-3-phosphoethanolamine + H+ + Tetradecanoate (n-C14:0) | periplasm | - | - | -

Genes: WP_035340519.1, WP_035340129.1, WP_052015464.1, WP_035341408.1, WP_035342455.1, WP_035340135.1, WP_035341914.1, WP_052015804.1, WP_081728054.1, WP_035346661.1, WP_035345618.1